Target: Fbxl5
Organism: Rattus norvegicus (translated from human by orthology)
Evidence: text mining, prediction, high-throughput screens or automatic expansion of pathway diagrams; not curated as such by hand
Identifier: A0A0G2JTC9

Text-mined or predicted regulation:
- Transcription factors without a cited paper, each regulates transcription of Fbxl5: A0A8I5ZMQ8, Egr1, Ets1, Fos, Foxa1, Foxp1, Gata3, Spi1, Tal1, Tfap2c, Tp53 [PAZAR, DoRothEA confidence D]; A0A8I5ZW83, A6IQQ6, A6JIQ4, A6JMJ5, Atf4, E2f5, Elk1, Etv1, Fli1, Hnf1b, Irf1, Irf2, Irf9, Klf6, Kmt2a, Nrf1, Rara, Sp4, Tfdp1 [ReMap, DoRothEA confidence D]; Mitf [HOCOMOCO, PAZAR, DoRothEA confidence C]; Tbp, Zfx [HOCOMOCO, ReMap, DoRothEA confidence C]